Organism: Gordonia lacunae. Proteins placed by automatic annotation (unreviewed entries).

Sub-pathway: 4-amino-2-methyl-5-diphosphomethylpyrimidine from 5-amino-1-(5-phospho-D-ribosyl)imidazole
Step 2 of 3: hydroxymethylpyrimidine kinase (EC 2.7.1.49); phosphooxymethylpyrimidine kinase (EC 2.7.4.7). Genes: CA982_16095 (A0A2C9ZIT6)
  4-amino-5-hydroxymethyl-2-methylpyrimidine + ATP = 4-amino-2-methyl-5-(phosphooxymethyl)pyrimidine + ADP + H(+) [RHEA:23096]
  4-amino-2-methyl-5-(phosphooxymethyl)pyrimidine + ATP = 4-amino-2-methyl-5-(diphosphooxymethyl)pyrimidine + ADP [RHEA:19893]

Sub-pathway: thiamine phosphate from 4-amino-2-methyl-5-diphosphomethylpyrimidine and 4-methyl-5-(2-phosphoethyl)-thiazole
Step 1 of 1: thiamine phosphate synthase (EC 2.5.1.3). Genes: thiE (CA982_04980, A0A243QEA1)
  2-[(2R,5Z)-2-carboxy-4-methylthiazol-5(2H)-ylidene]ethyl phosphate + 4-amino-2-methyl-5-(diphosphooxymethyl)pyrimidine + 2 H(+) = thiamine phosphate + CO2 + diphosphate [RHEA:47844]
  4-methyl-5-(2-phosphooxyethyl)-thiazole + 4-amino-2-methyl-5-(diphosphooxymethyl)pyrimidine + H(+) = thiamine phosphate + diphosphate [RHEA:22328]
  2-(2-carboxy-4-methylthiazol-5-yl)ethyl phosphate + 4-amino-2-methyl-5-(diphosphooxymethyl)pyrimidine + 2 H(+) = thiamine phosphate + CO2 + diphosphate [RHEA:47848]

Sub-pathway: thiamine diphosphate from thiamine phosphate
Step 1 of 1: thiamine-phosphate kinase (EC 2.7.4.16). Genes: thiL (CA982_17050, A0A243Q7V8)
  thiamine phosphate + ATP = thiamine diphosphate + ADP [RHEA:15913]

Not placed at a step:
Member: pyridoxal kinase (EC 2.7.1.35). Genes: CA982_08210 (A0A243QCE5)
  pyridoxal + ATP = pyridoxal 5'-phosphate + ADP + H(+) [RHEA:10224]
Member: glycine oxidase (EC 1.4.3.19). Genes: CA982_04975 (A0A243QEI6)
  glycine + O2 + H2O = glyoxylate + H2O2 + NH4(+) [RHEA:11532]
Member: phosphomethylpyrimidine synthase (EC 4.1.99.17). Genes: thiC (CA982_16090, A0A2C9ZIQ0)
  5-amino-1-(5-phospho-beta-D-ribosyl)imidazole + S-adenosyl-L-methionine = 4-amino-2-methyl-5-(phosphooxymethyl)pyrimidine + CO + 5'-deoxyadenosine + formate + L-methionine + 3 H(+) [RHEA:24840]
Member: thiazole synthase (EC 2.8.1.10). Genes: thiG (CA982_04965, A0A243QE46)
  [ThiS sulfur-carrier protein]-C-terminal-Gly-aminoethanethioate + 2-iminoacetate + 1-deoxy-D-xylulose 5-phosphate = [ThiS sulfur-carrier protein]-C-terminal Gly-Gly + 2-[(2R,5Z)-2-carboxy-4-methylthiazol-5(2H)-ylidene]ethyl phosphate + 2 H2O + H(+) [RHEA:26297]

Pathway: thiamine diphosphate biosynthesis (cofactor biosynthesis) in Gordonia lacunae.
